L-tryptophan biosynthesis in Paracidovorax cattleyae

Class: Amino-acid biosynthesis. Proteins placed by automatic annotation (unreviewed entries).

Sub-pathway: L-tryptophan from chorismate
Step 1 of 5: anthranilate synthase (EC 4.1.3.27). Genes: trpE (SAMN04489708_10828, A0A1H0QAY1)
  chorismate + L-glutamine = anthranilate + pyruvate + L-glutamate + H(+) [RHEA:21732]
Step 2 of 5: anthranilate phosphoribosyltransferase (EC 2.4.2.18). Genes: trpD (SAMN04489708_10877, A0A1H0QGN2)
  N-(5-phospho-beta-D-ribosyl)anthranilate + diphosphate = 5-phospho-alpha-D-ribose 1-diphosphate + anthranilate [RHEA:11768]
Step 3 of 5: phosphoribosylanthranilate isomerase (EC 5.3.1.24). Genes: trpF (SAMN04489708_101183, A0A1H0KD43)
  N-(5-phospho-beta-D-ribosyl)anthranilate = 1-(2-carboxyphenylamino)-1-deoxy-D-ribulose 5-phosphate [RHEA:21540]
Step 4 of 5: indole-3-glycerol-phosphate synthase (EC 4.1.1.48). Genes: trpC (SAMN04489708_10879, A0A1H0QEX5)
  1-(2-carboxyphenylamino)-1-deoxy-D-ribulose 5-phosphate + H(+) = (1S,2R)-1-C-(indol-3-yl)glycerol 3-phosphate + CO2 + H2O [RHEA:23476]
Step 5 of 5: tryptophan synthase (EC 4.2.1.20). Genes: trpB (SAMN04489708_101184, A0A1H0KD73), trpA (SAMN04489708_101185, A0A1H0KD78)
  (1S,2R)-1-C-(indol-3-yl)glycerol 3-phosphate + L-serine = D-glyceraldehyde 3-phosphate + L-tryptophan + H2O [RHEA:10532]
